Thiamine diphosphate biosynthesis in Aliidongia dinghuensis

Class: Cofactor biosynthesis. Proteins placed by automatic annotation (unreviewed entries).

Sub-pathway: thiamine phosphate from 4-amino-2-methyl-5-diphosphomethylpyrimidine and 4-methyl-5-(2-phosphoethyl)-thiazole
Step 1 of 1: thiamine phosphate synthase (EC 2.5.1.3). Genes: thiE (GCM10011611_23090, A0A8J3E3I4)
  2-(2-carboxy-4-methylthiazol-5-yl)ethyl phosphate + 4-amino-2-methyl-5-(diphosphooxymethyl)pyrimidine + 2 H(+) = thiamine phosphate + CO2 + diphosphate [RHEA:47848]
  2-[(2R,5Z)-2-carboxy-4-methylthiazol-5(2H)-ylidene]ethyl phosphate + 4-amino-2-methyl-5-(diphosphooxymethyl)pyrimidine + 2 H(+) = thiamine phosphate + CO2 + diphosphate [RHEA:47844]
  4-methyl-5-(2-phosphooxyethyl)-thiazole + 4-amino-2-methyl-5-(diphosphooxymethyl)pyrimidine + H(+) = thiamine phosphate + diphosphate [RHEA:22328]

Sub-pathway: thiamine diphosphate from thiamine phosphate
Step 1 of 1: thiamine-phosphate kinase (EC 2.7.4.16). Genes: thiL (GCM10011611_38310, A0A8J2YX67)
  thiamine phosphate + ATP = thiamine diphosphate + ADP [RHEA:15913]

Not placed at a step:
Member: phosphomethylpyrimidine synthase (EC 4.1.99.17). Genes: thiC (GCM10011611_52070, A0A8J3E5Z0)
  5-amino-1-(5-phospho-beta-D-ribosyl)imidazole + S-adenosyl-L-methionine = 4-amino-2-methyl-5-(phosphooxymethyl)pyrimidine + CO + 5'-deoxyadenosine + formate + L-methionine + 3 H(+) [RHEA:24840]
Member: thiazole synthase (EC 2.8.1.10). Genes: thiG (GCM10011611_09740, A0A8J3E282)
  [ThiS sulfur-carrier protein]-C-terminal-Gly-aminoethanethioate + 2-iminoacetate + 1-deoxy-D-xylulose 5-phosphate = [ThiS sulfur-carrier protein]-C-terminal Gly-Gly + 2-[(2R,5Z)-2-carboxy-4-methylthiazol-5(2H)-ylidene]ethyl phosphate + 2 H2O + H(+) [RHEA:26297]
Other members. Genes: GCM10011611_23360 (A0A8J3E3A0), thiO (GCM10011611_09760, A0A8J3E3F9)
